One subsystem of Path2Models BMID000000141038, a genome-scale metabolic model of Frankia symbiont subsp. Datisca glomerata: 5 reactions and 16 genes.
The model assigns no subsystems; reactions are grouped by the KEGG pathway of their KEGG reaction, so a group may be only a fragment of its pathway. Arrows are two-way because the pipeline did not curate directions.

1. (S)-3-Hydroxybutanoyl-CoA hydro-lyase, EC 4.2.1.-, 4.2.1.116, 4.2.1.17, 4.2.1.55
   H2O + crotonoyl-CoA(4-) <-> (S)-3-hydroxybutanoyl-CoA(4-)  (intracellular)
   Genes: FsymDg_2076 or FsymDg_2116 or FsymDg_3794 or MetaCyc_GHLT_368_MONOMER or MetaCyc_GHLT_377_MONOMER or MetaCyc_GHLT_946_MONOMER or MetaCyc_GHLT_1769_MONOMER or MetaCyc_GHLT_2021_MONOMER or MetaCyc_GHLT_2035_MONOMER or MetaCyc_GHLT_2037_MONOMER or MetaCyc_GHLT_2065_MONOMER or MetaCyc_GHLT_3026_MONOMER or MetaCyc_GHLT_3031_MONOMER

2. 4-Nitrophenyl phosphate phosphohydrolase, EC 3.1.3.1, 3.1.3.2, 3.1.3.41
   H2O + 4-nitrophenyl phosphate <-> H(+) + 4-nitrophenolate + phosphate  (intracellular)
   Genes: FsymDg_0860

3. Anthranilate,NADH:oxygen oxidoreductase (1,2-hydroxylating, deaminating, decarboxylating), EC 1.14.12.1
   3 H(+) + NADH(2-) + anthranilate + dioxygen <-> CO(2) + NH4(+) + catechol + NAD(+)  (intracellular)
   Genes: FsymDg_1716

4. Anthranilate,NADPH:oxygen oxidoreductase (1,2-hydroxylating, deaminating, decarboxylating), EC 1.14.12.1
   3 H(+) + anthranilate + dioxygen + NADPH <-> CO(2) + NH4(+) + catechol + NADP(+)  (intracellular)
   Genes: FsymDg_1716

5. phenol,NADPH:oxogen oxidoreductase (2-hydroxylating), EC 1.14.13.7
   H(+) + phenol + dioxygen + NADPH <-> catechol + H2O + NADP(+)  (intracellular)
   Genes: MetaCyc_GHLT_1882_MONOMER

Genes: FsymDg_2076, FsymDg_2116, FsymDg_3794, MetaCyc_GHLT_368_MONOMER, MetaCyc_GHLT_377_MONOMER, MetaCyc_GHLT_946_MONOMER, MetaCyc_GHLT_1769_MONOMER, MetaCyc_GHLT_2021_MONOMER, MetaCyc_GHLT_2035_MONOMER, MetaCyc_GHLT_2037_MONOMER, MetaCyc_GHLT_2065_MONOMER, MetaCyc_GHLT_3026_MONOMER, MetaCyc_GHLT_3031_MONOMER, FsymDg_0860, FsymDg_1716, MetaCyc_GHLT_1882_MONOMER

Subsystem: Aminobenzoate degradation